Pathway: Fat digestion and absorption - Phyllostomus discolor (pale spear-nosed bat)
KEGG pathway pdic04975
Organism: Phyllostomus discolor (pale spear-nosed bat) (Eukaryotes > Animals > Mammals > Chiroptera)
Projected from a reference pathway through KEGG orthologs, so not all of it need apply to this organism.
Class: Organismal Systems > Digestive system

Fat is an important energy source from food. More than 95% of dietary fat is long-chain triacylglycerols (TAG), the remaining being phospholipids (4.5%) and sterols. In the small intestine lumen, dietary TAG is hydrolyzed to fatty acids (FA) and monoacylglycerols (MAG) by pancreatic lipase. These products are then emulsified with the help of phospholipids (PL) and bile acids (BA) present in bile to form micelles. Free FAs and MAGs are taken up by the enterocyte where they are rapidly resynthesized in endoplasmic reticulum (ER) to form TAG. PLs from the diet as well as bile - mainly LPA - too are absorbed by the enterocyte and are acylated to form phosphatidic acid (PA), which is also converted into TAG. Absorbed cholesterol (CL) is acylated to cholesterol esters (CE). Within the ER, TAG joins CE and apolipoprotein B (ApoB) to form chylomicrons that enter circulation through the lymph.

[Interactions and regulation (reference wiring, genes placed by orthology)]
  FABP2 binds Fatty acid.
  FABP1 binds Fatty acid.

[Genes]
  GOT2 (114488302): aspartate aminotransferase, mitochondrial [K14455; EC 2.6.1.1]
  NPC1L1 (114490224): NPC1-like intracellular cholesterol transporter 1 [K14461]
  ABCA1 (114491332): phospholipid-transporting ATPase ABCA1 isoform X2 [K05641]
  MTTP (114492614): microsomal triglyceride transfer protein large subunit [K14463]
  PLA2G12A (114493254): group XIIA secretory phospholipase A2 [K01047; EC 3.1.1.4]
  ACAT2 (114494196): acetyl-CoA acetyltransferase, cytosolic [K00626; EC 2.3.1.9]
  AGPAT1 (114494359): 1-acyl-sn-glycerol-3-phosphate acyltransferase alpha [K13509; EC 2.3.1.51]
  CLPS (114495706): colipase [K14460]
  PLPP3 (114496031): phospholipid phosphatase 3 [K01080; EC 3.1.3.4, 3.1.3.113, 3.1.3.114, 3.1.3.115]
  PNLIPRP1 (114496510): inactive pancreatic lipase-related protein 1 [K14074; EC 3.1.1.3]
  PNLIP (114496511): pancreatic triacylglycerol lipase [K14073; EC 3.1.1.3]
  PLA2G5 (114496871): phospholipase A2 group V [K01047; EC 3.1.1.4]
  PLA2G2F (114496872): group IIF secretory phospholipase A2 [K01047; EC 3.1.1.4]
  PLA2G2C (114496873): putative inactive group IIC secretory phospholipase A2 [K01047; EC 3.1.1.4]
  114497331: pancreatic lipase-related protein 2 [K14075; EC 3.1.1.3]
  PLA2G12B (114497843): group XIIB secretory phospholipase A2-like protein isoform X3 [K01047; EC 3.1.1.4]
  PLA2G2A (114497928): phospholipase A2, membrane associated [K01047; EC 3.1.1.4]
  PLA2G2D (114497980): group IID secretory phospholipase A2 [K01047; EC 3.1.1.4]
  PLA2G2E (114498035): group IIE secretory phospholipase A2 [K01047; EC 3.1.1.4]
  APOA1 (114498775): apolipoprotein A-I [K08757]
  APOA4 (114498776): apolipoprotein A-IV [K08760]
  ABCG8 (114500098): ATP-binding cassette sub-family G member 8 [K05684]
  ABCG5 (114500385): ATP-binding cassette sub-family G member 5 [K05683]
  ACAT1 (114500586): acetyl-CoA acetyltransferase, mitochondrial isoform X1 [K00626; EC 2.3.1.9]
  FABP1 (114500613): fatty acid-binding protein, liver [K08750]
  DGAT2 (114500700): diacylglycerol O-acyltransferase 2 [K11160; EC 2.3.1.20, 2.3.1.75]
  APOB (114500796): apolipoprotein B-100 isoform X1 [K14462]
  MOGAT2 (114500917): 2-acylglycerol O-acyltransferase 2 [K14457; EC 2.3.1.22]
  114501896: group 10 secretory phospholipase A2-like [K01047; EC 3.1.1.4]
  PLPP2 (114502659): phospholipid phosphatase 2 isoform X3 [K01080; EC 3.1.3.4, 3.1.3.113, 3.1.3.114, 3.1.3.115]
  PLPP1 (114502701): phospholipid phosphatase 1 isoform X1 [K01080; EC 3.1.3.4, 3.1.3.113, 3.1.3.114, 3.1.3.115]
  SLC27A1 (114502725): long-chain fatty acid transport protein 1 isoform X1 [K08745; EC 6.2.1.-]
  FABP2 (114504278): fatty acid-binding protein, intestinal [K08751]
  114504721: bile salt-activated lipase-like [K12298; EC 3.1.1.3, 3.1.1.13]
  114505114: LOW QUALITY PROTEIN: group XIIA secretory phospholipase A2-like [K01047; EC 3.1.1.4]
  AGPAT2 (114505214): 1-acyl-sn-glycerol-3-phosphate acyltransferase beta isoform X1 [K13509; EC 2.3.1.51]
  CEL (114507253): bile salt-activated lipase [K12298; EC 3.1.1.3, 3.1.1.13]
  CD36 (114507608): platelet glycoprotein 4 [K06259]
  SLC27A4 (114508440): long-chain fatty acid transport protein 4 isoform X2 [K08745; EC 6.2.1.-]
  PLA2G1B (114509091): phospholipase A2 [K01047; EC 3.1.1.4]
  SCARB1 (114509733): scavenger receptor class B member 1 isoform X2 [K13885]
  PLA2G3 (114509997): group 3 secretory phospholipase A2 isoform X1 [K01047; EC 3.1.1.4]
  MOGAT3 (114512330): 2-acylglycerol O-acyltransferase 3 isoform X4 [K14457; EC 2.3.1.22]
  DGAT1 (114514557): diacylglycerol O-acyltransferase 1 isoform X1 [K11155; EC 2.3.1.20, 2.3.1.75, 2.3.1.76]

[Compounds on the reference map, across all species]
CoA; Acyl-CoA; Fatty acid; Diacylglycerol; Cholesterol; Phosphatidate; Triacylglycerol; 1-Acyl-sn-glycerol 3-phosphate; Phospholipid; Bile salt; 1-Acylglycerol; 2-Acylglycerol; Cholesterol ester

[Related pathways]
  Glycerolipid metabolism; Tight junction; Pancreatic secretion; Bile secretion
